IMP biosynthesis via salvage pathway in Kumtagia ephedrae

Class: Purine metabolism. Proteins placed by automatic annotation (unreviewed entries).

Sub-pathway: IMP from hypoxanthine
Step 1 of 1: hypoxanthine phosphoribosyltransferase (EC 2.4.2.8). Genes: hpt (C7I84_28385, A0A2P7RJZ0)
  GMP + diphosphate = guanine + 5-phospho-alpha-D-ribose 1-diphosphate [RHEA:25424]
  IMP + diphosphate = hypoxanthine + 5-phospho-alpha-D-ribose 1-diphosphate [RHEA:17973]
